One subsystem of AGORA2 Streptococcus constellatus subsp pharyngis SK1060, a genome-scale metabolic model of Streptococcus constellatus subsp pharyngis SK1060, version 2.01: 15 reactions and 19 genes.

1. 2-Deoxy-D-ribose-5-phosphate acetaldehyde-lyase, EC 4.1.2.4
   2-deoxy-D-ribose 5-phosphate(2-) <=> Acetaldehyde + Glyceraldehyde 3-phosphate  (cytosol)
   Genes: g.23362.CDS.279

2. 2-dehydro-3-deoxy-D-gluconate-6-phosphate, EC 4.1.2.14
   2-Dehydro-3-deoxy-D-gluconate 6-phosphate <=> Glyceraldehyde 3-phosphate + Pyruvate  (cytosol)
   Genes: 1035184.3.peg.1453

3. Transaldolase, EC 2.2.1.2
   Glyceraldehyde 3-phosphate + Sedoheptulose 7-phosphate <=> D-Erythrose 4-phosphate + D-Fructose 6-phosphate  (cytosol)
   Genes: 1035184.3.peg.1104 or 1035184.3.peg.1426

4. Sedoheptulose 1,7-bisphosphate D-glyceraldehyde-3-phosphate-lyase, EC 4.1.2.13
   Sedoheptulose 1,7-bisphosphate <=> Dihydroxyacetone phosphate + D-Erythrose 4-phosphate  (cytosol)
   Genes: g.23362.CDS.523

5. Transketolase, EC 2.2.1.1
   D-Erythrose 4-phosphate + D-xylulose 5-phosphate(2-) <=> D-Fructose 6-phosphate + Glyceraldehyde 3-phosphate  (cytosol)
   Genes: 1035184.3.peg.1568

6. Transketolase, EC 2.2.1.1
   alpha-D-Ribose 5-phosphate + D-xylulose 5-phosphate(2-) <=> Glyceraldehyde 3-phosphate + Sedoheptulose 7-phosphate  (cytosol)
   Genes: 1035184.3.peg.1568

7. ATPSedoheptulose 7-phosphate 1-phosphotransferase, EC 2.7.1.11
   ATP + Sedoheptulose 7-phosphate => ADP + H+ + Sedoheptulose 1,7-bisphosphate  (cytosol)
   Genes: ((g.23362.CDS.1 or g.23362.CDS.882)) or ((g.23362.CDS.1138))

8. beta-D-Glucose-6-phosphateNADP+ 1-oxoreductase, EC 1.1.1.49
   beta-D-glucose 6-phosphate + NADP+ <=> 6-phospho-D-glucono-1,5-lactone + H+ + NADPH  (cytosol)
   Genes: 1035184.3.peg.1640

9. 6-Phosphogluconolactonase, EC 3.1.1.31
   6-phospho-D-glucono-1,5-lactone + H2O => 6-Phospho-D-gluconate + H+  (cytosol)
   Genes: 1035184.3.peg.422

10. Phosphogluconate Dehydrogenase, EC 1.1.1.351, 1.1.1.44
   6-Phospho-D-gluconate + NADP+ => CO2 + NADPH + D-ribulose 5-phosphate(2-)  (cytosol)
   Genes: 1035184.3.peg.1316

11. Ribulose 5-Phosphate 3-Epimerase, EC 5.1.3.1
   D-ribulose 5-phosphate(2-) <=> D-xylulose 5-phosphate(2-)  (cytosol)
   Genes: ((g.23362.CDS.1986)) or ((g.23362.CDS.1588))

12. Ribose-5-Phosphate Isomerase, EC 5.3.1.6
   alpha-D-Ribose 5-phosphate <=> D-ribulose 5-phosphate(2-)  (cytosol)
   Genes: 1035184.3.peg.1077

13. phosphogluconate dehydrogenase, NAD-dependent
   6-Phospho-D-gluconate + NAD+ => CO2 + NADH + D-ribulose 5-phosphate(2-)  (cytosol)
   Genes: g.23362.CDS.1596

14. glucose 6-phosphate dehydrogenase
   D-Glucose 6-phosphate + NADP+ => 6-phospho-D-glucono-1,5-lactone + H+ + NADPH  (cytosol)
   Genes: 1035184.3.peg.1640

15. Phosphoribosylpyrophosphate Synthetase, EC 2.7.6.1
   ATP + alpha-D-Ribose 5-phosphate <=> AMP + H+ + 5-Phospho-alpha-D-ribose 1-diphosphate  (cytosol)
   Genes: g.23362.CDS.2290 or g.23362.CDS.211 or g.23362.CDS.1984

Genes: g.23362.CDS.279, 1035184.3.peg.1453, g.23362.CDS.523, 1035184.3.peg.1640, 1035184.3.peg.1316, g.23362.CDS.1596, g.23362.CDS.1, g.23362.CDS.882, g.23362.CDS.1138, 1035184.3.peg.422, g.23362.CDS.2290, g.23362.CDS.211, g.23362.CDS.1984, g.23362.CDS.1986, g.23362.CDS.1588, 1035184.3.peg.1077, 1035184.3.peg.1104, 1035184.3.peg.1426, 1035184.3.peg.1568

Subsystem: Pentose phosphate pathway